Pyrroloquinoline quinone biosynthesis in Thiorhodococcus minor

Class: Cofactor biosynthesis. Proteins placed by automatic annotation (unreviewed entries).

Member: pyrroloquinoline-quinone synthase (EC 1.3.3.11). Genes: pqqC (G3446_20810, A0A6M0K7F2)
  6-(2-amino-2-carboxyethyl)-7,8-dioxo-1,2,3,4,7,8-hexahydroquinoline-2,4-dicarboxylate + 3 O2 = pyrroloquinoline quinone + 2 H2O2 + 2 H2O + H(+) [RHEA:10692]
Member: PqqA peptide cyclase (EC 1.21.98.4). Genes: pqqE (G3446_20800, A0A6M0K5S8)
  [PQQ precursor protein] + S-adenosyl-L-methionine = E-Y cross-linked-[PQQ precursor protein] + 5'-deoxyadenosine + L-methionine + H(+) [RHEA:56836]
Other members. Genes: pqqB (G3446_20815, A0A6M0K3E6), pqqD (G3446_20805, A0A6M0K4U9), pqqA (G3446_20820, A0A6M0K6R9)
